Organism: Homo sapiens
Evidence: text mining, prediction, high-throughput screens or automatic expansion of pathway diagrams; not curated as such by hand

Text-mined or predicted regulation:
- GLI2 (Transcription activator GLI2) represses transcription of [this gene product] [TFactS, DoRothEA confidence D; PMID 14691458]
- NEUROD4 (Neurogenic differentiation factor 4) induces transcription of [this gene product] [ExTRI; PMID 19729043]
- NR1H4 (Bile acid receptor) induces transcription of [this gene product] [ExTRI, GEREDB; PMID 16037943]
- Transcription factors without a cited paper, each regulates transcription of [this gene product]: ATF1, NFKB1, TFAP2A [RegNetwork, TRED, DoRothEA confidence D]; CTCF, E2F1, EGR1, ETS1, FOS, FOXA1, GATA3, PRDM14, SPI1, TFAP2C [PAZAR, DoRothEA confidence D]; GATA2 [ARACNe-GTEx, PAZAR, DoRothEA confidence D]; NFYB [JASPAR, ReMap, DoRothEA confidence C]

Target: VIPR1
Identifier: P32241
Protein name: Vasoactive intestinal polypeptide receptor 1